# Protein biosynthesis > translation elongation > eEF5 poly-P/G elongation factor activity > regulatory eEF5 hypusination > deoxyhypusine hydroxylase

Organism: Gossypium hirsutum
Source: MapMan bin assignment (PLAZA 5.0)

Genes assigned to this bin (2):
- Gohir.A07G211100
- Gohir.D07G217100

Identifier: 17.5.3.2.2
Parent bin: Protein biosynthesis > translation elongation > eEF5 poly-P/G elongation factor activity > regulatory eEF5 hypusination
